Organism: Durio zibethinus
Source: MapMan bin assignment (PLAZA 5.0)

Asparagine (14):
Duzib041G0065, Duzib068G0798, Duzib093G0066, Duzib116G0489, Duzib147G0496, Duzib150G0360, Duzib150G0917, Duzib150G1655, Duzib168G1000, Duzib168G1826, Duzib170G0147, Duzib170G1108, Duzib187G1874, Duzib205G0808

Acids (69):
Duzib052G0175, Duzib052G0280, Duzib052G0762, Duzib052G0841, Duzib052G1044, Duzib068G1057, Duzib084G0098, Duzib084G0863, Duzib093G0140, Duzib093G0613, Duzib093G1125, Duzib093G1470, Duzib093G1533, Duzib093G2089, Duzib093G2101, Duzib106G0807, Duzib116G0326, Duzib128G0968, Duzib128G1095, Duzib132G0094, Duzib132G0175, Duzib132G0221, Duzib132G0743, Duzib132G0856, Duzib132G0936,
Duzib133G0879, Duzib138G1152, Duzib147G0062, Duzib147G0211, Duzib147G0562, Duzib150G0334, Duzib151G0281, Duzib151G0303, Duzib151G0376, Duzib151G0451, Duzib151G0848, Duzib151G1066, Duzib168G0291, Duzib168G1907, Duzib170G0760, Duzib175G0008, Duzib177G0714, Duzib177G0929, Duzib177G0931, Duzib187G0335, Duzib187G1136, Duzib187G1340, Duzib187G1546, Duzib187G1628, Duzib192G0099,
Duzib205G1585, Duzib211G0436, Duzib212G0094, Duzib212G0229, Duzib212G0411, Duzib213G0954, Duzib213G1007, Duzib235G0280, Duzib248G1007, Duzib248G1182, Duzib248G1338, Duzib248G1361, Duzib251G0409, Duzib251G0717, Duzib264G0251, Duzib264G0273, Duzib264G0877, Duzib268G0146, Duzib268G0783

MapMan bin: Amino acid metabolism > biosynthesis > aspartate family
Identifier: 4.1.2
Parent bin: Amino acid metabolism > biosynthesis
Child terms with annotated genes: Amino acid metabolism > biosynthesis > aspartate family > asparagine (14); Amino acid metabolism > biosynthesis > aspartate family > aspartate-derived amino acids (69)
